S-adenosyl-L-methionine biosynthesis in Macrococcus epidermidis

Class: Amino-acid biosynthesis. Proteins placed by automatic annotation (unreviewed entries).

Sub-pathway: S-adenosyl-L-methionine from L-methionine
Step 1 of 1: methionine adenosyltransferase (EC 2.5.1.6). Genes: metK (BHU61_09270, A0A327ZQA0)
  L-methionine + ATP + H2O = S-adenosyl-L-methionine + phosphate + diphosphate [RHEA:21080]
